EMBL GEMs Segniliparus rugosus ATCC BAA 974: Methylglyoxal Metabolism
Organism: Segniliparus rugosus ATCC BAA 974
3 reactions and 6 genes.
The model file names no subsystems; reactions are grouped by the subsystem or pathway that their identifiers have in BiGG, VMH, KEGG or MetaCyc, so a group may be only a fragment of its pathway.

1. Hydroxyacylglutathione hydrolase, EC 3.1.2.6
   H2O + (R)-S-Lactoylglutathione → Reduced glutathione + H+ + D-Lactate  (cytosol)
   Genes: WP_007471077.1 or WP_007471241.1

2. Methylglyoxal synthase, EC 4.2.3.3
   Dihydroxyacetone phosphate → Methylglyoxal + Phosphate  (cytosol)
   Genes: WP_007472051.1 (can also be spontaneous)

3. Aldose reductase (methylglyoxal), EC 1.1.1.-
   H+ + Methylglyoxal + NADPH → Acetol + NADP+  (cytosol)
   Genes: WP_007467069.1 or WP_007468247.1 or WP_021029938.1